Heme O biosynthesis in Streptomyces dangxiongensis

Class: Porphyrin-containing compound metabolism. Proteins placed by automatic annotation (unreviewed entries).

Sub-pathway: heme O from protoheme
Step 1 of 1: heme o synthase (EC 2.5.1.141). Genes: ctaB (D9753_27050, A0A3G2JPU1)
  heme b + (2E,6E)-farnesyl diphosphate + H2O = Fe(II)-heme o + diphosphate [RHEA:28070]
